Dimethylallyl diphosphate biosynthesis in Rhodoblastus sphagnicola

Class: Isoprenoid biosynthesis. Proteins placed by automatic annotation (unreviewed entries).

Sub-pathway: dimethylallyl diphosphate from (2E)-4-hydroxy-3-methylbutenyl diphosphate
Step 1 of 1: 4-hydroxy-3-methylbut-2-enyl diphosphate reductase (EC 1.17.7.4). Genes: ispH (CCR94_07380, A0A2S6NBQ3)
  dimethylallyl diphosphate + 2 oxidized [2Fe-2S]-[ferredoxin] + H2O = (2E)-4-hydroxy-3-methylbut-2-enyl diphosphate + 2 reduced [2Fe-2S]-[ferredoxin] + 2 H(+) [RHEA:24825]
  isopentenyl diphosphate + 2 oxidized [2Fe-2S]-[ferredoxin] + H2O = (2E)-4-hydroxy-3-methylbut-2-enyl diphosphate + 2 reduced [2Fe-2S]-[ferredoxin] + 2 H(+) [RHEA:24488]

Sub-pathway: dimethylallyl diphosphate from isopentenyl diphosphate
Step 1 of 1: isopentenyl-diphosphate Delta-isomerase (EC 5.3.3.2). Genes: idi (CCR94_06430, A0A2S6NCE6)
  isopentenyl diphosphate = dimethylallyl diphosphate [RHEA:23284]
